PHAs Metabolism in Methylobacterium nodulans ORS 2060
Subsystem of EMBL GEMs Methylobacterium nodulans ORS 2060, a genome-scale metabolic model of Methylobacterium nodulans ORS 2060. It holds 14 reactions and 3 genes.
The model file names no subsystems; reactions are grouped by the subsystem or pathway that their identifiers have in BiGG, VMH, KEGG or MetaCyc, so a group may be only a fragment of its pathway.

- CoA + C10:0-Medium-chain length Polyhydroxyalkanoate. → (R)-Hydroxydecanoyl-CoA + Medium-chain length Polyhydroxyalkanoate growing. in the cytosol. DPHAPC100, encoded by WP_015934157.1.
- (R)-Hydroxydecanoyl-CoA + Medium-chain length Polyhydroxyalkanoate growing. → CoA + C10:0-Medium-chain length Polyhydroxyalkanoate. in the cytosol. PHAPC100, encoded by WP_015931270.1 or WP_015932447.1.
- (R)-3-Hydroxydodecanoyl-CoA + Medium-chain length Polyhydroxyalkanoate growing. → CoA + C12:0-Medium-chain length Polyhydroxyalkanoate. in the cytosol. PHAPC120, encoded by WP_015931270.1 or WP_015932447.1.
- CoA + C12:0-Medium-chain length Polyhydroxyalkanoate. → (R)-3-Hydroxydodecanoyl-CoA + Medium-chain length Polyhydroxyalkanoate growing. in the cytosol. DPHAPC120, encoded by WP_015934157.1.
- (R)-Hydroxydodecanoyl-5-en-CoA + Medium-chain length Polyhydroxyalkanoate growing. → CoA + C12:1-Medium-chain length Polyhydroxyalkanoate. in the cytosol. PHAPC121, encoded by WP_015931270.1 or WP_015932447.1.
- CoA + C12:1-Medium-chain length Polyhydroxyalkanoate. → (R)-Hydroxydodecanoyl-5-en-CoA + Medium-chain length Polyhydroxyalkanoate growing. in the cytosol. DPHAPC121, encoded by WP_015934157.1.
- (R)-3-hydroxytetradecanoyl-coa + Medium-chain length Polyhydroxyalkanoate growing. → CoA + C14:0-Medium-chain length Polyhydroxyalkanoate. in the cytosol. PHAPC140, encoded by WP_015931270.1 or WP_015932447.1.
- CoA + C14:0-Medium-chain length Polyhydroxyalkanoate. → (R)-3-hydroxytetradecanoyl-coa + Medium-chain length Polyhydroxyalkanoate growing. in the cytosol. DPHAPC140, encoded by WP_015934157.1.
- (R)-3-hydroxy-cis-myristol-7-eoyl-CoA + Medium-chain length Polyhydroxyalkanoate growing. → CoA + C14:1-Medium-chain length Polyhydroxyalkanoate. in the cytosol. PHAPC141, encoded by WP_015931270.1 or WP_015932447.1.
- CoA + C14:1-Medium-chain length Polyhydroxyalkanoate. → (R)-3-hydroxy-cis-myristol-7-eoyl-CoA + Medium-chain length Polyhydroxyalkanoate growing. in the cytosol. DPHAPC141, encoded by WP_015934157.1.
- (R)-Hydroxyhexanoyl-CoA + Medium-chain length Polyhydroxyalkanoate growing. → CoA + C6:0-Medium-chain length Polyhydroxyalkanoate in the cytosol. PHAPC60, encoded by WP_015931270.1 or WP_015932447.1.
- CoA + C6:0-Medium-chain length Polyhydroxyalkanoate → (R)-Hydroxyhexanoyl-CoA + Medium-chain length Polyhydroxyalkanoate growing. in the cytosol. DPHAPC60, encoded by WP_015934157.1.
- (R)-Hydroxyoctanoyl-CoA + Medium-chain length Polyhydroxyalkanoate growing. → CoA + C8:0-Medium-chain length Polyhydroxyalkanoate. in the cytosol. PHAPC80, encoded by WP_015931270.1 or WP_015932447.1.
- CoA + C8:0-Medium-chain length Polyhydroxyalkanoate. → (R)-Hydroxyoctanoyl-CoA + Medium-chain length Polyhydroxyalkanoate growing. in the cytosol. DPHAPC80, encoded by WP_015934157.1.

Genes: WP_015934157.1, WP_015931270.1, WP_015932447.1